Pathway: Biosynthesis of various plant secondary metabolites - Neisseria shayeganii
KEGG pathway nsg00999
Organism: Neisseria shayeganii (Prokaryotes > Bacteria > Betaproteobacteria > Neisseria)
Genes are placed on KEGG's reference pathway by orthology. The organism may not use every step.
Class: Metabolism > Biosynthesis of other secondary metabolites

## Reactions
- L-Methionine => S-Adenosyl-L-methionine. Orthophosphate + Diphosphate + S-Adenosyl-L-methionine <=> ATP + L-Methionine + H2O (R00177, EC 2.5.1.6). Catalysed by S-adenosylmethionine synthetase: H3L94_10010.
- 3-Dehydroshikimate => 3,5-Dehydroshikimate. 3-Dehydroshikimate + NADP+ <=> 3,5-Dehydroshikimate + NADPH + H+ (R12885, EC 1.1.1.25). Catalysed by shikimate dehydrogenase: aroE (H3L94_07500).
